Carbohydrate-active enzymes of one genome, by CAZy family (locus or protein name [GenBank protein]).
Glycoside Hydrolases (GH) in 59 proteins; GlycosylTransferases (GT) in 46 proteins; Carbohydrate Esterases (CE) in 5 proteins; Carbohydrate-Binding Modules (CBM) in 8 proteins

GH1
  E1A41_00185 [QBK96842.1]
  E1A41_04305 [QBK97603.1]
  E1A41_05290 [QBK97787.1]
  E1A41_06670 [QBK98033.1]
GH2
  E1A41_03350 (EbgA) [QBK97426.1]
  E1A41_19090 [QBL00304.1]
GH3
  E1A41_08395 (BglX) [QBK98351.1]
  E1A41_14765 (NagZ) [QBK99515.1]
GH4
  E1A41_22010 [QBL00843.1]
  E1A41_10575 [QBK98757.1]
GH13
  E1A41_21370 [QBL00729.1]
  E1A41_09520 [QBK98563.1]
  E1A41_00775 [QBK96951.1]
  E1A41_21345 (TreC) [QBL00726.1]
  E1A41_12900 [QBK99175.1]
GH18
  E1A41_10360 [QBK98718.1]
GH19
  E1A41_10005 [QBK98653.1]
GH23
  E1A41_26900 [QBL01920.1]
  E1A41_04015 (MltC) [QBK97550.1]
  E1A41_13815 (fragment) [QBK99340.1]
  E1A41_06315 (MltF) [QBK97967.1]
  E1A41_20710 [QBL00609.1]
  E1A41_13580 (EmtA) [QBK99295.1]
GH23+CBM50+CBM50
  E1A41_19605 (MltD) [QBL00402.1]
GH24
  E1A41_15995 [QBL01358.1]
  E1A41_14515 [QBK99472.1]
  E1A41_01035 (fragment) [QBK97001.1]
GH31
  E1A41_00325 (YicI) [QBL01238.1]
  E1A41_23425 [QBL01101.1]
  E1A41_20550 [QBL00579.1]
GH32
  E1A41_24340 [QBL01441.1]
  E1A41_13450 [QBK99271.1]
GH37
  E1A41_13535 [QBK99287.1]
  E1A41_01050 (TreF) [QBK97003.1]
GH38
  E1A41_21365 [QBL00728.1]
GH43
  E1A41_20085 [QBL00489.1]
GH63
  E1A41_03330 [QBK97422.1]
GH65
  E1A41_12865 [QBK99168.1]
GH73
  E1A41_15070 (FlgJ) [QBK99569.1]
GH77
  E1A41_01605 [QBK97105.1]
GH88
  E1A41_03805 [QBK97510.1]
GH102
  E1A41_04805 (MltA) [QBK97693.1]
GH103
  E1A41_05365 (MltB) [QBK97800.1]
GH105
  E1A41_09815 [QBK98618.1]
GH127
  E1A41_00700 [QBK96938.1]
GH154
  E1A41_03795 [QBK97508.1]
GH186
  E1A41_15230 (MdoG) [QBL01356.1]
  E1A41_12495 [QBK99102.1]
GHnc
  E1A41_25860 [QBL01728.1]
  E1A41_00090 [QBK96823.1]
  E1A41_26180 [QBL01784.1]
  E1A41_26735 [QBL01889.1]
  E1A41_25050 [QBL01564.1]
  E1A41_00780 [QBK96952.1]
  E1A41_14975 (YceG) [QBK99552.1]
GT2
  E1A41_15225 (MdoH) [QBK99598.1]
  E1A41_05705 [QBK97862.1]
  E1A41_08945 [QBK98456.1]
  E1A41_08950 [QBK98457.1]
  E1A41_00510 [QBK96902.1]
  E1A41_08960 [QBK98459.1]
  E1A41_04490 [QBK97637.1]
  E1A41_07660 [QBK98216.1]
  E1A41_08850 (WcaA) [QBK98437.1]
  E1A41_00545 [QBK96908.1]
  E1A41_08870 (WcaE) [QBK98441.1]
GT4
  E1A41_05715 [QBK97864.1]
  E1A41_00480 [QBK96896.1]
  E1A41_08925 (WcaL) [QBK98452.1]
  E1A41_08895 (WcaI) [QBK98446.1]
  E1A41_05710 [QBK97863.1]
  E1A41_26585 [QBL01863.1]
  E1A41_08955 [QBK98458.1]
  E1A41_26840 [QBL01909.1]
GT5
  E1A41_01565 (GlgA) [QBK97097.1]
GT8
  E1A41_00490 [QBK96898.1]
  E1A41_00500 [QBK96900.1]
  E1A41_00495 [QBK96899.1]
GT9
  E1A41_00525 (RfaF) [QBK96904.1]
  E1A41_00505 (RfaQ) [QBK96901.1]
  E1A41_00520 (RfaC) [QBK96903.1]
GT19
  E1A41_19750 (LpxB) [QBL00425.1]
GT20
  E1A41_09715 [QBK98599.1]
GT26
  E1A41_23800 [QBL01165.1]
GT28
  E1A41_20185 (MurG) [QBL00509.1]
GT30
  E1A41_00475 [QBK96895.1]
GT35
  E1A41_01600 [QBK97104.1]
  E1A41_01570 [QBK97098.1]
GT51
  E1A41_01715 [QBK97126.1]
  E1A41_02640 [QBK97295.1]
  E1A41_06530 [QBK98008.1]
  E1A41_19930 [QBL00459.1]
GT56
  E1A41_23810 [QBL01167.1]
GT73
  E1A41_10185 (WaaZ) [QBK98685.1]
GT83
  E1A41_07645 [QBK98213.1]
GT119
  E1A41_20190 (FtsW) [QBL00510.1]
  E1A41_17460 (RodA) [QBL00001.1]
GT120
  E1A41_23805 [QBL01166.1]
GT121
  E1A41_00515 [QBL01241.1]
GT137
  E1A41_26855 [QBL01912.1]
GTnc
  E1A41_08860 (WcaC) [QBK98439.1]
CE4+GH153
  E1A41_04485 (PgaB) [QBK97636.1]
CE8
  E1A41_16785 [QBK99884.1]
CE9
  E1A41_02975 (NagA) [QBK97356.1]
  E1A41_17285 [QBK99972.1]
CE11
  E1A41_20155 [QBL00503.1]
CBM34+GH13
  E1A41_18770 (MalZ) [QBL00247.1]
CBM48+GH13
  E1A41_01550 (GlgB) [QBK97094.1]
  E1A41_01555 (GlgX) [QBK97095.1]
CBM50
  E1A41_05095 (NlpD) [QBK97750.1]
  E1A41_04375 [QBK97616.1]
  E1A41_05565 (LysM) [QBK97834.1]
  E1A41_14085 (MepM) [QBK99392.1]

The entry described above is Citrobacter freundii CAV1857.